Glycerol degradation via glycerol kinase pathway in Caldibacillus thermoamylovorans

Class: Polyol metabolism. Proteins placed by automatic annotation (unreviewed entries).

Sub-pathway: sn-glycerol 3-phosphate from glycerol
Step 1 of 1: glycerol kinase (EC 2.7.1.30). Genes: glpK (BT1A1_3114, A0A090J4T7)
  glycerol + ATP = sn-glycerol 3-phosphate + ADP + H(+) [RHEA:21644]

Sub-pathway: glycerone phosphate from sn-glycerol 3-phosphate (anaerobic route)
Step 1 of 1: glycerol-3-phosphate dehydrogenase (EC 1.1.5.3). Genes: glpD (BT1A1_3113, A0A090KW25)
  a quinone + sn-glycerol 3-phosphate = dihydroxyacetone phosphate + a quinol [RHEA:18977]
